FoF1-type ATP synthase in Anoxybacillus flavithermus WK1

Genome GCF_000019045.1 (Bacilli); 9 of 12 orthologous groups present.

- AtpA, FoF1-type ATP synthase, alpha subunit (COG0056; EC 7.1.2.2): AFLV_RS14070 (WP_009360961.1, 504 aa)
  ATP + H2O + 4 H(+)(in) = ADP + phosphate + 5 H(+)(out)
- AtpD, FoF1-type ATP synthase, beta subunit (COG0055; EC 7.1.2.2): AFLV_RS14060 (WP_004893005.1, 473 aa)
  ATP + H2O + 4 H(+)(in) = ADP + phosphate + 5 H(+)(out)
- AtpG, FoF1-type ATP synthase, gamma subunit (COG0224; EC 7.1.2.2): AFLV_RS14065 (WP_041639128.1, 286 aa)
  ATP + H2O + 4 H(+)(in) = ADP + phosphate + 5 H(+)(out)
- AtpH, FoF1-type ATP synthase, delta subunit (COG0712; EC 7.1.2.2): AFLV_RS14075 (WP_012576186.1, 178 aa)
  ATP + H2O + 4 H(+)(in) = ADP + phosphate + 5 H(+)(out)
- AtpC, FoF1-type ATP synthase, epsilon subunit (COG0355; EC 7.1.2.2): AFLV_RS14055 (WP_012576183.1, 134 aa)
  ATP + H2O + 4 H(+)(in) = ADP + phosphate + 5 H(+)(out)
- AtpB, FoF1-type ATP synthase, membrane subunit a (COG0356; EC 7.1.2.2): AFLV_RS14090 (WP_012576188.1, 236 aa)
  ATP + H2O + 4 H(+)(in) = ADP + phosphate + 5 H(+)(out)
- AtpF, FoF1-type ATP synthase, membrane subunit b or b' (COG0711; EC 7.1.2.2): AFLV_RS14080 (WP_035019917.1, 169 aa)
  ATP + H2O + 4 H(+)(in) = ADP + phosphate + 5 H(+)(out)
- AtpE, FoF1-type ATP synthase, membrane subunit c/Archaeal/vacuolar-type H+-ATPase, subunit K (COG0636; EC 7.1.2.2): AFLV_RS14085 (WP_003253662.1, 70 aa)
  ATP + H2O + 4 H(+)(in) = ADP + phosphate + 5 H(+)(out)
- AtpZ, FoF1-type ATP synthase AtpZ/Atp1/AtpQ subunit, putative Ca2+/Mg2+ transporter (COG5336; EC 7.1.2.2): AFLV_RS14100 (WP_012576190.1, 75 aa)
  ATP + H2O + 4 H(+)(in) = ADP + phosphate + 5 H(+)(out)
Not found in this genome: AtpI (COG3312), Atp1 (COG5756), AtpR (COG5757)
